Hydrolases: acting on acid anhydrides (EC 3.6) in the metabolic network rhea_PLAF7 of Plasmodium falciparum (isolate 3D7)

- inorganic diphosphatase: diphosphate + H2O <=> H(+) + 2 phosphate [generic compartment 1]. Genes: MAL3P6.3. EC 3.6.1.1
- nucleotide diphosphatase: diphosphate + dIMP + H(+) <=> dITP + H2O [generic compartment 1]. Genes: MAL7P1.110. EC 3.6.1.9
- ADP + H(+) + phosphate <=> ATP + H2O [generic compartment 1]. Genes: ACT1 or ACT2 or DDX31 or PFA_0530c or ORC1 or ORC5 or PFF0285c or SufC. EC 3.6.4.13, 5.6.2.4, 3.6.4.12, 5.6.2.3
- nucleotide diphosphatase: diphosphate + a ribonucleoside 5'-phosphate <=> a ribonucleoside 5'-triphosphate + H2O [generic compartment 1]. Genes: MAL7P1.110. EC 3.6.1.9
- nucleotide diphosphatase: diphosphate + a 2'-deoxyribonucleoside 5'-phosphate <=> a 2'-deoxyribonucleoside 5'-triphosphate + H2O [generic compartment 1]. Genes: MAL7P1.110. EC 3.6.1.9
- small monomeric GTPase: GDP + H(+) + phosphate <=> GTP + H2O [generic compartment 1]. Genes: ARF1 or PFI0570w or RAB5b. EC 3.6.5.2
- nucleotide diphosphatase: XTP + H2O <=> XMP + diphosphate + H(+) [generic compartment 1]. Genes: MAL7P1.110. EC 3.6.1.9
- nucleotide diphosphatase: IMP + diphosphate + H(+) <=> ITP + H2O [generic compartment 1]. Genes: MAL7P1.110. EC 3.6.1.9
